L-serine biosynthesis in Heligmosomoides polygyrus

Class: Amino-acid biosynthesis. Proteins placed by automatic annotation (unreviewed entries).

Sub-pathway: L-serine from 3-phospho-D-glycerate
Step 2 of 3: phosphoserine transaminase (EC 2.6.1.52). Genes: A0A8L8Q1G9
  O-phospho-L-serine + 2-oxoglutarate = 3-phosphooxypyruvate + L-glutamate [RHEA:14329]
  4-(phosphooxy)-L-threonine + 2-oxoglutarate = (R)-3-hydroxy-2-oxo-4-phosphooxybutanoate + L-glutamate [RHEA:16573]

Not placed at a step:
Other members. Genes: A0A8L8KFV7
